L-phenylalanine biosynthesis in Antarcticibacterium arcticum

Class: Amino-acid biosynthesis. Proteins placed by automatic annotation (unreviewed entries).

Sub-pathway: phenylpyruvate from prephenate
Step 1 of 1: prephenate dehydratase (EC 4.2.1.51). Genes: FK178_09310 (A0A5B8YIZ1)
  prephenate + H(+) = 3-phenylpyruvate + CO2 + H2O [RHEA:21648]
